Organism: Streptomyces cellostaticus. Proteins placed by automatic annotation (unreviewed entries).

Sub-pathway: 2,5-dioxopentanoate from D-glucarate
Step 2 of 2: 5-dehydro-4-deoxyglucarate dehydratase (EC 4.2.1.41). Genes: AQI88_04235 (A0A117PXZ6)
  5-dehydro-4-deoxy-D-glucarate + H(+) = 2,5-dioxopentanoate + CO2 + H2O [RHEA:24608]

Pathway: D-glucarate degradation (carbohydrate acid metabolism) in Streptomyces cellostaticus.
